Organism: Oryzias latipes. Proteins placed by automatic annotation (unreviewed entries).

Member: trimethyllysine dioxygenase (EC 1.14.11.8). Genes: tmlhe (H2M3D7)
  N(6),N(6),N(6)-trimethyl-L-lysine + 2-oxoglutarate + O2 = (3S)-3-hydroxy-N(6),N(6),N(6)-trimethyl-L-lysine + succinate + CO2 [RHEA:14181]
Member: gamma-butyrobetaine dioxygenase (EC 1.14.11.1). Genes: bbox1 (H2L6G7)
  4-(trimethylamino)butanoate + 2-oxoglutarate + O2 = carnitine + succinate + CO2 [RHEA:24028]

Pathway: carnitine biosynthesis (amine and polyamine biosynthesis) in Oryzias latipes.
